Hydrogen sulfide biosynthesis in Pseudohongiella acticola

Class: Sulfur metabolism. Proteins placed by automatic annotation (unreviewed entries).

Sub-pathway: sulfite from sulfate
Step 1 of 3: sulfate adenylyltransferase (EC 2.7.7.4). Genes: cysN (PHACT_15065, A0A1E8CFA9), cysD (PHACT_15060, A0A1E8CFC2)
  sulfate + ATP + H(+) = adenosine 5'-phosphosulfate + diphosphate [RHEA:18133]
Step 2 of 3: adenylyl-sulfate kinase (EC 2.7.1.25). Genes: cysC (PHACT_00220, A0A1E8CH60)
  adenosine 5'-phosphosulfate + ATP = 3'-phosphoadenylyl sulfate + ADP + H(+) [RHEA:24152]
